DUMP biosynthesis in Dermatophilus congolensis

Class: Pyrimidine metabolism. Proteins placed by automatic annotation (unreviewed entries).

Sub-pathway: dUMP from dCTP
Step 1 of 1: dCTP deaminase (dUMP-forming) (EC 3.5.4.30). Genes: dcd (SAMEA4475696_00573, A0A239VAB4)
  dCTP + 2 H2O = dUMP + NH4(+) + diphosphate [RHEA:19205]

Sub-pathway: dUMP from dCTP (dUTP route)
Step 2 of 2: dUTP diphosphatase (EC 3.6.1.23). Genes: dut (SAMEA4475696_01857, A0A239VNI9)
  dUTP + H2O = dUMP + diphosphate + H(+) [RHEA:10248]
